Glycerophospholipid metabolism - Streptococcus cristatus
KEGG pathway soi00564
Organism: Streptococcus cristatus (Prokaryotes > Bacteria > Bacilli > Streptococcus)
The steps and any description are KEGG's general ones. This genome's genes are matched to them by orthology.
Class: Metabolism > Lipid metabolism

[Phosphatidylethanolamine (PE) biosynthesis, PA => PS => PE (module M00093, complete in this genome)]
Step 1: Phosphatidate => CDP-diacylglycerol. CTP + Phosphatidate <=> Diphosphate + CDP-diacylglycerol (R01799, EC 2.7.7.41). Catalysed by phosphatidate cytidylyltransferase: I872_06195.
Step 2: CDP-diacylglycerol => Phosphatidylserine. CDP-diacylglycerol + L-Serine <=> CMP + Phosphatidylserine (R01800, EC 2.7.8.8). Catalysed by CDP-diacylglycerol---serine O-phosphatidyltransferase: I872_00960.
Step 3: Phosphatidylserine => Phosphatidylethanolamine. Phosphatidylserine <=> Phosphatidylethanolamine + CO2 (R02055, EC 4.1.1.65). Catalysed by phosphatidylserine decarboxylase: I872_00965.

[Further reactions]
- 1,2-Diacyl-sn-glycerol => Phosphatidate. ATP + 1,2-Diacyl-sn-glycerol <=> ADP + Phosphatidate (R02240, EC 2.7.1.107). Catalysed by diacylglycerol kinase (ATP): I872_02035.
- sn-Glycero-3-phosphocholine => sn-Glycerol 3-phosphate + Choline. sn-Glycero-3-phosphocholine + H2O <=> Choline + sn-Glycerol 3-phosphate (R01030, EC 3.1.4.46). Catalysed by glycerophosphoryl diester phosphodiesterase: I872_06130.
- sn-Glycerol 3-phosphate <=> Glycerone phosphate. sn-Glycerol 3-phosphate + NAD+ <=> Glycerone phosphate + NADH + H+ (R00842, EC 1.1.1.94). Catalysed by glycerol-3-phosphate dehydrogenase (NAD(P)+): gpsA (I872_09550).
- 1-Acyl-sn-glycerol 3-phosphate => Phosphatidate. Phosphatidate + CoA <=> 1-Acyl-sn-glycerol 3-phosphate + Acyl-CoA (R02241, EC 2.3.1.51). Catalysed by 1-acyl-sn-glycerol-3-phosphate acyltransferase: I872_06815.
- sn-Glycerol 3-phosphate <=> Glycerone phosphate. sn-Glycerol 3-phosphate + NADP+ <=> Glycerone phosphate + NADPH + H+ (R00844, EC 1.1.1.94). Catalysed by glycerol-3-phosphate dehydrogenase (NAD(P)+): gpsA.
- sn-Glycerol 3-phosphate <=> Glycerone phosphate. sn-Glycerol 3-phosphate + Oxygen <=> Glycerone phosphate + Hydrogen peroxide (R00846, EC 1.1.3.21). Catalysed by alpha-glycerophosphate oxidase: I872_03450.
- sn-Glycerol 3-phosphate => 1-Acyl-sn-glycerol 3-phosphate. Acyl phosphate + sn-Glycerol 3-phosphate <=> 1-Acyl-sn-glycerol 3-phosphate + Orthophosphate (R12241, EC 2.3.1.275). Catalysed by acyl phosphate:glycerol-3-phosphate acyltransferase: I872_02640.
- sn-Glycero-3-phosphoethanolamine => Ethanolamine + sn-Glycerol 3-phosphate. sn-Glycero-3-phosphoethanolamine + H2O <=> Ethanolamine + sn-Glycerol 3-phosphate (R01470, EC 3.1.4.46). Catalysed by glycerophosphoryl diester phosphodiesterase: I872_06130.
- CDP-diacylglycerol => Phosphatidylglycerophosphate. CDP-diacylglycerol + sn-Glycerol 3-phosphate <=> CMP + Phosphatidylglycerophosphate (R01801, EC 2.7.8.5). Catalysed by CDP-diacylglycerol---glycerol-3-phosphate 3-phosphatidyltransferase: I872_10625.
- Phosphatidylglycerophosphate => Phosphatidylglycerol. Phosphatidylglycerophosphate + H2O <=> Phosphatidylglycerol + Orthophosphate (R02029, EC 3.1.3.27). Catalysed by phosphatidylglycerophosphatase: I872_06435.
- Phosphatidylglycerol => Cardiolipin. 2 Phosphatidylglycerol <=> Cardiolipin + Glycerol (R07390, EC 2.7.8.-). Catalysed by cardiolipin synthase A/B: I872_09880.

[Modules complete in this genome]
- Phosphatidylethanolamine (PE) biosynthesis, PA => PS => PE (M00093)
